MapMan bin: Protein biosynthesis > organelle machinery > mitochondrial ribosome > large ribosomal subunit proteome > component mtRPL27
Species: Lupinus albus
Database: MapMan bin assignment (PLAZA 5.0)
Identifier: 17.7.1.1.24
Parent bin: Protein biosynthesis > organelle machinery > mitochondrial ribosome > large ribosomal subunit proteome

Genes assigned to this bin (1):
- Lalb_Chr08g0230651
